A KEGG organism pathway
Organism: Pseudomonas orientalis (Prokaryotes > Bacteria > other Gammaproteobacteria > Pseudomonas)
Derived from the reference map by orthology, which does not show that the pathway is active here.
Only part of this genome's gene assignments is listed here.

Reactions:
- 3-Oxo-OPC8-CoA => OPC6-CoA. OPC6-CoA + Acetyl-CoA <=> CoA + 3-Oxo-OPC8-CoA (R07891, EC 2.3.1.16). Catalysed by acetyl-CoA acyltransferase: fadA (BOP93_07465), BOP93_17720.
- 3-Oxo-OPC6-CoA => OPC4-CoA. OPC4-CoA + Acetyl-CoA <=> CoA + 3-Oxo-OPC6-CoA (R07895, EC 2.3.1.16). Catalysed by acetyl-CoA acyltransferase: fadA, BOP93_17720.
- 3-Oxo-OPC4-CoA => (+)-7-Isojasmonic acid CoA. (+)-7-Isojasmonic acid CoA + Acetyl-CoA <=> CoA + 3-Oxo-OPC4-CoA (R07899, EC 2.3.1.16). Catalysed by acetyl-CoA acyltransferase: fadA, BOP93_17720.

This pathway is alpha-Linolenic acid metabolism - Pseudomonas orientalis.
KEGG pathway poi00592
Class: Metabolism > Lipid metabolism
